D-alanine biosynthesis in Aneurinibacillus aneurinilyticus ATCC 12856

Class: Amino-acid biosynthesis. Proteins placed by automatic annotation (unreviewed entries).

Sub-pathway: D-alanine from L-alanine
Step 1 of 1: alanine racemase (EC 5.1.1.1). Genes: HMPREF0083_00187 (U1X9T6)
  L-alanine = D-alanine [RHEA:20249]
